Coenzyme metabolism > tetrahydrofolate metabolism
Glycine max, MapMan bin assignment (MapMan store resource 533)

Identifier: 7.5
Parent bin: Coenzyme metabolism
Child terms with annotated genes: Coenzyme metabolism > tetrahydrofolate metabolism > p-aminobenzoate biosynthesis (7); Coenzyme metabolism > tetrahydrofolate metabolism > pterin biosynthesis (10); Coenzyme metabolism > tetrahydrofolate metabolism > bifunctional dihydropterin diphosphokinase and dihydropteroate synthase (2); Coenzyme metabolism > tetrahydrofolate metabolism > dihydrofolate synthetase (2); Coenzyme metabolism > tetrahydrofolate metabolism > dihydrofolate reductase (4); Coenzyme metabolism > tetrahydrofolate metabolism > folyl-polyglutamate synthetase (5); Coenzyme metabolism > tetrahydrofolate metabolism > tetrahydrofolate (THF) interconversions (17); Coenzyme metabolism > tetrahydrofolate metabolism > gamma-glutamyl hydrolase (GGH) (3); Coenzyme metabolism > tetrahydrofolate metabolism > tetrahydrofolate deformylase (PURU) (5)

Coenzyme metabolism > tetrahydrofolate metabolism > p-aminobenzoate biosynthesis (7):
LOC100817174, LOC100794026, LOC100798871, LOC100787617, LOC100804116, glyma.04g081000, glyma.13g274400

Coenzyme metabolism > tetrahydrofolate metabolism > pterin biosynthesis (10):
- LOC100780537 (GTP cyclohydrolase 1)
- LOC100792313 (GTP cyclohydrolase 1)
- LOC100500602 (uncharacterized LOC100500602)
- LOC100792326 (dihydroneopterin aldolase 2)
- LOC100792675 (GTP cyclohydrolase 1)
- LOC100784492 (nudix hydrolase 1)
- LOC100527653 (uncharacterized LOC100527653)
- LOC100816351 (GTP cyclohydrolase 1)
- LOC100783814 (GTP cyclohydrolase 1)
- LOC100526908 (uncharacterized LOC100526908)

Coenzyme metabolism > tetrahydrofolate metabolism > bifunctional dihydropterin diphosphokinase and dihydropteroate synthase (2):
- LOC100808899 (folate synthesis bifunctional protein, mitochondrial)
- glyma.01g062200

Coenzyme metabolism > tetrahydrofolate metabolism > dihydrofolate synthetase (2):
glyma.14g160900, LOC100816933

Coenzyme metabolism > tetrahydrofolate metabolism > dihydrofolate reductase (4):
DHFR-TS, LOC100786311, LOC100786329, LOC100788658

Coenzyme metabolism > tetrahydrofolate metabolism > folyl-polyglutamate synthetase (5):
- LOC100805027 (folylpolyglutamate synthase)
- LOC100810539 (folylpolyglutamate synthase)
- LOC100811054 (folylpolyglutamate synthase)
- LOC100811863 (folylpolyglutamate synthase)
- LOC100527932 (putative folylpolyglutamate synthase)

Coenzyme metabolism > tetrahydrofolate metabolism > tetrahydrofolate (THF) interconversions (17):
- LOC100819231 (bifunctional protein FolD-like)
- LOC100797489 (methylenetetrahydrofolate reductase 2)
- LOC100783652 (c-1-tetrahydrofolate synthase, cytoplasmic-like)
- glyma.03g065800
- LOC100817362 (bifunctional protein FolD 1, mitochondrial)
- LOC100797215 (bifunctional protein FolD-like)
- LOC100792682 (bifunctional protein FolD 2)
- LOC100782213 (formate--tetrahydrofolate ligase)
- LOC100797707 (5-formyltetrahydrofolate cyclo-ligase-like protein COG0212)
- LOC100782073 (methylenetetrahydrofolate reductase 2)
- LOC100791604 (bifunctional protein FolD 1, mitochondrial)
- LOC100814372 (bifunctional protein FolD 1, mitochondrial)
- LOC100527426 (putative 5-formyltetrahydrofolate cycloligase)
- LOC100777775 (5-formyltetrahydrofolate cyclo-ligase, mitochondrial)
- LOC100806844 (formate--tetrahydrofolate ligase)
- glyma.02g080400
- LOC100777027 (formate--tetrahydrofolate ligase)

Coenzyme metabolism > tetrahydrofolate metabolism > gamma-glutamyl hydrolase (GGH) (3):
glyma.13g267800, LOC100796947, glyma.13g267900

Coenzyme metabolism > tetrahydrofolate metabolism > tetrahydrofolate deformylase (PURU) (5):
glyma.11g034300, LOC100780134, LOC100791905, LOC100809779, PUR3
